# Alanine, aspartate and glutamate metabolism - Xylocopilactobacillus apis
KEGG pathway xak00250
Organism: Xylocopilactobacillus apis (Prokaryotes > Bacteria > Bacilli > Xylocopilactobacillus)
Projected from a reference pathway through KEGG orthologs, so not all of it need apply to this organism.
Class: Metabolism > Amino acid metabolism

Reactions:
* Succinate semialdehyde => Succinate. Succinate semialdehyde + NAD+ + H2O <=> Succinate + NADH + H+ (R00713, EC 1.2.1.16). Catalysed by succinate-semialdehyde dehydrogenase / glutarate-semialdehyde dehydrogenase: KIMC2_13770.
* Succinate semialdehyde => Succinate. Succinate semialdehyde + NADP+ + H2O <=> Succinate + NADPH + H+ (R00714, EC 1.2.1.16, 1.2.1.79). Catalysed by succinate-semialdehyde dehydrogenase / glutarate-semialdehyde dehydrogenase: KIMC2_13770.
* L-Glutamate => L-Glutamine. ATP + L-Glutamate + Ammonia <=> ADP + Orthophosphate + L-Glutamine (R00253, EC 6.3.1.2). Catalysed by glutamine synthetase: KIMC2_08850.
* L-Glutamine => Ammonia + L-Glutamate. L-Glutamine + H2O <=> L-Glutamate + Ammonia (R00256, EC 6.3.5.5). Catalysed by carbamoyl-phosphate synthase small subunit: KIMC2_10340.
* L-Glutamine => Carbamoyl phosphate. 2 ATP + L-Glutamine + HCO3- + H2O <=> 2 ADP + Orthophosphate + L-Glutamate + Carbamoyl phosphate (R00575, EC 6.3.5.5). Catalysed by carbamoyl-phosphate synthase small subunit: KIMC2_10340.
* 2-Oxoglutaramate => 2-Oxoglutarate. 2-Oxoglutaramate + H2O <=> 2-Oxoglutarate + Ammonia (R00269, EC 3.5.1.3). Catalysed by omega-amidase: KIMC2_05210.
* L-Glutamine => D-Glucosamine 6-phosphate. L-Glutamine + D-Fructose 6-phosphate <=> L-Glutamate + D-Glucosamine 6-phosphate (R00768, EC 2.6.1.16). Catalysed by glutamine---fructose-6-phosphate transaminase (isomerizing): glmS (KIMC2_18600).
* Pyruvate => L-Alanine. L-Alanine + NAD+ + H2O <=> Pyruvate + Ammonia + NADH + H+ (R00396, EC 1.4.1.1). Catalysed by alanine dehydrogenase: ald (KIMC2_08800).
* 2-Oxosuccinamate => Oxaloacetate. 2-Oxosuccinamate + H2O <=> Oxaloacetate + Ammonia (R00348, EC 3.5.1.3). Catalysed by omega-amidase: KIMC2_05210.
* L-Aspartate => L-Asparagine. ATP + L-Aspartate + Ammonia <=> AMP + Diphosphate + L-Asparagine (R00483, EC 6.3.1.1). Catalysed by aspartate--ammonia ligase: asnA (KIMC2_00510).
* L-Aspartate <=> D-Aspartate (R00491, EC 5.1.1.13). Catalysed by aspartate racemase: KIMC2_05840.
* L-Aspartate <=> L-Asparagine. ATP + L-Aspartate + L-Glutamine + H2O <=> AMP + Diphosphate + L-Asparagine + L-Glutamate (R00578, EC 6.3.5.4). Catalysed by asparagine synthase (glutamine-hydrolysing): KIMC2_02180.
* L-Asparagine => 2-Oxosuccinamate. L-Asparagine + 2-Oxo acid <=> 2-Oxosuccinamate + L-Amino acid (R01346, EC 2.6.1.14). Catalysed by asparagine---oxo-acid transaminase: KIMC2_18770.
* L-Aspartate => N6-(1,2-Dicarboxyethyl)-AMP. GTP + IMP + L-Aspartate <=> GDP + Orthophosphate + N6-(1,2-Dicarboxyethyl)-AMP (R01135, EC 6.3.4.4). Catalysed by adenylosuccinate synthase: purA (KIMC2_12590).
* N6-(1,2-Dicarboxyethyl)-AMP => Fumarate. N6-(1,2-Dicarboxyethyl)-AMP <=> Fumarate + AMP (R01083, EC 4.3.2.2). Catalysed by adenylosuccinate lyase: purB (KIMC2_12600).
